Organism: Ostreococcus lucimarinus
Source: MapMan bin assignment (Mercator4 X4, Ensembl Plants 39)

Subgroup 3 (1):
OSTLU_3119

Subgroup 4 (1):
- OSTLU_33378 (predicted protein)

Subgroup 5 (1):
- OSTLU_40751 (hypothetical protein)

MapMan bin: Protein modification > phosphorylation > AGC kinase superfamily
Identifier: 18.8.6
Parent bin: Protein modification > phosphorylation
Child terms with annotated genes: Protein modification > phosphorylation > AGC kinase superfamily > AGC-VI/PKA kinase (1); Protein modification > phosphorylation > AGC kinase superfamily > AGC-VII/NDR kinase (1); Protein modification > phosphorylation > AGC kinase superfamily > AGC-VIII kinase (1)
